Thiamine metabolism - Quillaja saponaria (soapbark tree)
KEGG pathway qsa00730
Organism: Quillaja saponaria (soapbark tree) (Eukaryotes > Plants > Eudicots > Quillaja family)
The steps and any description are KEGG's general ones. This genome's genes are matched to them by orthology.
Class: Metabolism > Metabolism of cofactors and vitamins

[Thiamine biosynthesis, plants, AIR (+ NAD+) => TMP/thiamine/TPP (module M00897, complete in this genome)]
(1) Glycine + NAD+ => ADP-5-ethyl-4-methylthiazole-2-carboxylate. NAD+ + Glycine + [Protein]-L-cysteine <=> ADP-5-ethyl-4-methylthiazole-2-carboxylate + Nicotinamide + [Protein]-dehydroalanine + 3 H2O (R10685, EC 2.4.2.60). Catalysed by cysteine-dependent adenosine diphosphate thiazole synthase: O6P43_011880, O6P43_028946, O6P43_031212.
(2) ADP-5-ethyl-4-methylthiazole-2-carboxylate => 2-(2-Carboxy-4-methylthiazol-5-yl)ethyl phosphate. Reaction R10711. No gene is listed for this step.
(3) New starting compound: Aminoimidazole ribotide => 4-Amino-2-methyl-5-(phosphooxymethyl)pyrimidine. Aminoimidazole ribotide + S-Adenosyl-L-methionine <=> 4-Amino-2-methyl-5-(phosphooxymethyl)pyrimidine + 5'-Deoxyadenosine + L-Methionine + Formate + CO (R03472, EC 4.1.99.17). Catalysed by phosphomethylpyrimidine synthase: O6P43_020311.
(4) 4-Amino-2-methyl-5-(phosphooxymethyl)pyrimidine => 4-Amino-5-hydroxymethyl-2-methylpyrimidine diphosphate. ATP + 4-Amino-2-methyl-5-(phosphooxymethyl)pyrimidine <=> ADP + 4-Amino-5-hydroxymethyl-2-methylpyrimidine diphosphate (R04509, EC 2.7.4.7). Catalysed by hydroxymethylpyrimidine kinase / phosphomethylpyrimidine kinase / thiamine-phosphate diphosphorylase: O6P43_012210.
(5) 4-Amino-5-hydroxymethyl-2-methylpyrimidine diphosphate + 2-(2-Carboxy-4-methylthiazol-5-yl)ethyl phosphate => Thiamin monophosphate. 4-Amino-5-hydroxymethyl-2-methylpyrimidine diphosphate + 2-(2-Carboxy-4-methylthiazol-5-yl)ethyl phosphate <=> Thiamin monophosphate + Diphosphate + CO2 (R10712, EC 2.5.1.3). Catalysed by hydroxymethylpyrimidine kinase / phosphomethylpyrimidine kinase / thiamine-phosphate diphosphorylase: O6P43_012210.
(6) Thiamin monophosphate => Thiamine. Thiamin monophosphate + H2O <=> Thiamine + Orthophosphate (R02135, EC 3.1.3.100). Catalysed by ribosome biogenesis GTPase / thiamine phosphate phosphatase: O6P43_023870; thiamine phosphate phosphatase / amino-HMP aminohydrolase: O6P43_007661, O6P43_011242.
(7) Thiamine => Thiamin diphosphate. ATP + Thiamine <=> AMP + Thiamin diphosphate (R00619, EC 2.7.6.2). Catalysed by thiamine pyrophosphokinase: O6P43_007159, O6P43_010764.

[Thiamine salvage pathway, HMP/HET => TMP (module M00899, complete in this genome)]
(1) 5-(2-Hydroxyethyl)-4-methylthiazole => 4-Methyl-5-(2-phosphooxyethyl)thiazole. ATP + 5-(2-Hydroxyethyl)-4-methylthiazole <=> ADP + 4-Methyl-5-(2-phosphooxyethyl)thiazole (R04448, EC 2.7.1.50). Catalysed by hydroxyethylthiazole kinase: O6P43_003081.
(2) New starting compound: 4-Amino-5-hydroxymethyl-2-methylpyrimidine => 4-Amino-2-methyl-5-(phosphooxymethyl)pyrimidine. ATP + 4-Amino-5-hydroxymethyl-2-methylpyrimidine <=> ADP + 4-Amino-2-methyl-5-(phosphooxymethyl)pyrimidine (R03471, EC 2.7.1.49). Catalysed by hydroxymethylpyrimidine kinase / phosphomethylpyrimidine kinase / thiamine-phosphate diphosphorylase: O6P43_012210.
(3) 4-Amino-2-methyl-5-(phosphooxymethyl)pyrimidine => 4-Amino-5-hydroxymethyl-2-methylpyrimidine diphosphate. Reaction R04509 (O6P43_012210), as in step 4 of module M00897.
(4) 4-Amino-5-hydroxymethyl-2-methylpyrimidine diphosphate + 4-Methyl-5-(2-phosphooxyethyl)thiazole => Thiamin monophosphate. 4-Amino-5-hydroxymethyl-2-methylpyrimidine diphosphate + 4-Methyl-5-(2-phosphooxyethyl)thiazole <=> Diphosphate + Thiamin monophosphate (R03223, EC 2.5.1.3). Catalysed by hydroxymethylpyrimidine kinase / phosphomethylpyrimidine kinase / thiamine-phosphate diphosphorylase: O6P43_012210.

[Further reactions]
* Thiamin diphosphate => Thiamin monophosphate. Thiamin diphosphate + H2O <=> Thiamin monophosphate + Orthophosphate (R00615, EC 3.6.1.15, 3.6.1.-). Catalysed by nucleoside-triphosphatase: O6P43_033514; ribosome biogenesis GTPase / thiamine phosphate phosphatase: O6P43_023870.
* Thiamin diphosphate => Thiamin triphosphate. Thiamin diphosphate + ADP <=> Thiamin triphosphate + AMP (R11319, EC 2.7.4.3). Catalysed by adenylate kinase: O6P43_034464, O6P43_023992, O6P43_017647, O6P43_008823, O6P43_027252, O6P43_010346, O6P43_030745, O6P43_004798, O6P43_022571, O6P43_006719.
* N-Formyl-4-amino-5-aminomethyl-2-methylpyrimidine => 4-Amino-5-aminomethyl-2-methylpyrimidine. N-Formyl-4-amino-5-aminomethyl-2-methylpyrimidine + H2O <=> 4-Amino-5-aminomethyl-2-methylpyrimidine + Formate (R11313, EC 3.5.1.-). Catalysed by formylaminopyrimidine deformylase / aminopyrimidine aminohydrolase: O6P43_003664, O6P43_021849.
* 4-Amino-5-aminomethyl-2-methylpyrimidine => 4-Amino-5-hydroxymethyl-2-methylpyrimidine. 4-Amino-5-aminomethyl-2-methylpyrimidine + H2O <=> 4-Amino-5-hydroxymethyl-2-methylpyrimidine + Ammonia (R09993, EC 3.5.99.-). Catalysed by formylaminopyrimidine deformylase / aminopyrimidine aminohydrolase: O6P43_003664, O6P43_021849; thiamine phosphate phosphatase / amino-HMP aminohydrolase: O6P43_007661, O6P43_011242.
* D-Glyceraldehyde 3-phosphate + Pyruvate => 1-Deoxy-D-xylulose 5-phosphate. Pyruvate + D-Glyceraldehyde 3-phosphate <=> 1-Deoxy-D-xylulose 5-phosphate + CO2 (R05636, EC 2.2.1.7). Catalysed by 1-deoxy-D-xylulose-5-phosphate synthase: O6P43_025201, O6P43_019414, O6P43_002896, O6P43_021679, O6P43_022285, O6P43_033259.
* [Enzyme]-cysteine + L-Cysteine => [Enzyme]-S-sulfanylcysteine. [Enzyme]-cysteine + L-Cysteine <=> [Enzyme]-S-sulfanylcysteine + L-Alanine (R07460, EC 2.8.1.7). Catalysed by cysteine desulfurase: O6P43_033955, O6P43_024500.

[Compounds on the reference map, across all species]
NAD+; Pyridoxal phosphate; Pyruvate; Glycine; Thiamin diphosphate; L-Tyrosine; L-Cysteine; D-Glyceraldehyde 3-phosphate; Thiamine; Thiamin monophosphate; 4-Amino-5-hydroxymethyl-2-methylpyrimidine; Thiamine acetic acid; Thiamin triphosphate; Aminoimidazole ribotide; 5-(2-Hydroxyethyl)-4-methylthiazole; 4-Methyl-5-(2-phosphooxyethyl)thiazole; 4-Amino-2-methyl-5-(phosphooxymethyl)pyrimidine; 4-Amino-5-hydroxymethyl-2-methylpyrimidine diphosphate; Thiamine aldehyde; 1-Deoxy-D-xylulose 5-phosphate; Iminoglycine; Sulfur-carrier protein; [Enzyme]-cysteine; [Enzyme]-S-sulfanylcysteine; Adenylyl-[sulfur-carrier protein]; Thiocarboxy-[sulfur-carrier protein]; N-Formyl-4-amino-5-aminomethyl-2-methylpyrimidine; 2-[(2R,5Z)-2-Carboxy-4-methylthiazol-5(2H)-ylidene]ethyl phosphate; 2-(2-Carboxy-4-methylthiazol-5-yl)ethyl phosphate; 4-Amino-5-aminomethyl-2-methylpyrimidine; ADP-5-ethyl-4-methylthiazole-2-carboxylate

[Modules complete in this genome]
* Thiamine biosynthesis, plants, AIR (+ NAD+) => TMP/thiamine/TPP (M00897)
* Thiamine salvage pathway, HMP/HET => TMP (M00899)

[Related pathways]
* Glycolysis / Gluconeogenesis; Purine metabolism; Glycine, serine and threonine metabolism; Cysteine and methionine metabolism; Phenylalanine, tyrosine and tryptophan biosynthesis; Vitamin B6 metabolism
